Other types of O-glycan biosynthesis - Condylostylus longicornis
KEGG pathway clon00514
Organism: Condylostylus longicornis (Eukaryotes > Animals > Insects > Diptera)
Derived from the reference map by orthology, which does not show that the pathway is active here.
Class: Metabolism > Glycan biosynthesis and metabolism

Reactions:
- UDP-alpha-D-galactose + Procollagen 5-hydroxy-L-lysine <=> UDP + 5-(D-Galactosyloxy)-L-lysine-procollagen (R03380, EC 2.4.1.50). Catalysed by collagen beta-1,O-galactosyltransferase: 129610466, 129613235.
- UDP-N-acetyl-D-galactosamine + [Protein]-L-serine <=> UDP + Tn antigen (R05907, EC 2.4.1.41). Catalysed by polypeptide N-acetylgalactosaminyltransferase: Pgant3 (129607275), 129618479, Pgant7 (129618709), 129618931, 129605885, 129605886, 129605899, 129605910, 129608740, Pgant5 (129608760), 129610989, Pgant1 (129611017), Pgant2 (129615197), Pgant9 (129606339), 129617198, 129617677.
- UDP-D-galactose + Tn antigen <=> UDP + Thomsen-Friedenreich antigen (R05908, EC 2.4.1.122). Catalysed by glycoprotein-N-acetylgalactosamine 3-beta-galactosyltransferase: 129609419, 129609456, 129609457, 129618544.
- Dolichyl phosphate D-mannose + [Protein]-L-serine <=> Dolichyl phosphate + G13027 (R07620, EC 2.4.1.109). Catalysed by dolichyl-phosphate-mannose-protein mannosyltransferase: twisted (129605829), rt (129613602).
- UDP-D-xylose + G13051 <=> UDP + G03532 (R09290, EC 2.4.2.42). Catalysed by UDP-D-xylose:beta-D-glucoside alpha-1,3-D-xylosyltransferase: shams (129609720).
- GDP-L-fucose + [Protein]-L-serine <=> GDP + G13052 (R09295, EC 2.4.1.221). Catalysed by peptide-O-fucosyltransferase: 129614117, 129615345.
- UDP-N-acetyl-D-glucosamine + G13052 <=> UDP + G13053 (R09296, EC 2.4.1.222). Catalysed by fringe: 129606778.
- UDP-N-acetyl-D-glucosamine + [Protein]-L-serine <=> UDP + G12573 (R09304, EC 2.4.1.255). Catalysed by protein O-GlcNAc transferase: 129615719; EGF domain-specific O-GlcNAc transferase: Eogt (129619005).
- UDP-D-glucose + [Protein]-L-serine <=> UDP + G13051 (R09315, EC 2.4.1.376). Catalysed by EGF-domain serine glucosyl/xylosyltransferase: 129609748.
- UDP-D-glucose + G13052 <=> UDP + G10981 (R09316, EC 2.4.1.-). Catalysed by UDP-glucose:O-linked fucose beta-1,3-glucosyltransferase: 129612363.
- UDP-D-glucuronate + Thomsen-Friedenreich antigen <=> UDP + Glucuronylated core 1 glycans (linear) (R12482, EC 2.4.1.135). Catalysed by beta-1,3-glucuronyltransferase P: 129610337.
- UDP-D-xylose + G03532 <=> UDP + G10913 (R12637, EC 2.4.2.62). Catalysed by xylosyl alpha-1,3-xylosyltransferase: 129615736.
